Organism: Candidatus Koribacter versatilis Ellin345. Proteins placed by automatic annotation (unreviewed entries).

Sub-pathway: acetoacetate and fumarate from L-phenylalanine
Step 4 of 6: homogentisate 1,2-dioxygenase (EC 1.13.11.5). Genes: hmgA (Acid345_2005, Q1IQ44)
  homogentisate + O2 = 4-maleylacetoacetate + H(+) [RHEA:15449]

Not placed at a step:
Other members. Genes: Acid345_2007 (Q1IQ42)

Pathway: L-phenylalanine degradation (amino-acid degradation) in Candidatus Koribacter versatilis Ellin345.
